A KEGG organism pathway
Organism: Mycolicibacterium diernhoferi (Prokaryotes > Bacteria > Actinomycetota > Mycolicibacterium)
The steps and any description are KEGG's general ones. This genome's genes are matched to them by orthology.

Reactions
* L-4-Hydroxyphenylglycine + L-Arginine + L-Serine => Nocardicin G. 5 ATP + 3 L-4-Hydroxyphenylglycine + L-Arginine + L-Serine + H2O <=> 5 AMP + 5 Diphosphate + Nocardicin G + L-4-Hydroxyphenylglycyl-L-arginine (R10880). Catalysed by MbtH protein: K0O62_18860.
* L-Aspartate => 4-Phospho-L-aspartate. ATP + L-Aspartate <=> ADP + 4-Phospho-L-aspartate (R00480, EC 2.7.2.4). Catalysed by aspartate kinase: K0O62_26785.
* Sulfate => Adenylyl sulfate. ATP + Sulfate <=> Diphosphate + Adenylyl sulfate (R00529, EC 2.7.7.4). Catalysed by bifunctional enzyme CysN/CysC: cysN (K0O62_21355); sulfate adenylyltransferase subunit 2: cysD (K0O62_21360).
* Pyruvate + L-Aspartate 4-semialdehyde => (2S,4S)-4-Hydroxy-2,3,4,5-tetrahydrodipicolinate. L-Aspartate 4-semialdehyde + Pyruvate <=> (2S,4S)-4-Hydroxy-2,3,4,5-tetrahydrodipicolinate + H2O (R10147, EC 4.3.3.7). Catalysed by 4-hydroxy-tetrahydrodipicolinate synthase: dapA (K0O62_12035).
* (2S,4S)-4-Hydroxy-2,3,4,5-tetrahydrodipicolinate => 2,3,4,5-Tetrahydrodipicolinate. 2,3,4,5-Tetrahydrodipicolinate + NAD+ + H2O <=> (2S,4S)-4-Hydroxy-2,3,4,5-tetrahydrodipicolinate + NADH + H+ (R04198, EC 1.17.1.8). Catalysed by 4-hydroxy-tetrahydrodipicolinate reductase: K0O62_02775, dapB (K0O62_11980).
* (2S,4S)-4-Hydroxy-2,3,4,5-tetrahydrodipicolinate => 2,3,4,5-Tetrahydrodipicolinate. 2,3,4,5-Tetrahydrodipicolinate + NADP+ + H2O <=> (2S,4S)-4-Hydroxy-2,3,4,5-tetrahydrodipicolinate + NADPH + H+ (R04199, EC 1.17.1.8). Catalysed by 4-hydroxy-tetrahydrodipicolinate reductase: K0O62_02775, dapB.

Other genes on the map
* K0O62_26780: aspartate-semialdehyde dehydrogenase [K00133; EC 1.2.1.11]

This pathway is Monobactam biosynthesis - Mycolicibacterium diernhoferi.
KEGG pathway mdf00261
Class: Metabolism > Biosynthesis of other secondary metabolites
